A6IIR1
Organism: Rattus norvegicus (translated from human by orthology)
Identifier: A6IIR1

Regulation collected from pathway and interaction resources:
- Cdk1 (Cyclin-dependent kinase 1) activates A6IIR1 [PhosphoSite, SIGNOR; PMID 24746669]
- Myc (Myc proto-oncogene protein) activates A6IIR1 [SPIKE; PMID 17093053]
- Foxp3 regulates transcription of A6IIR1 [HTRIdb; PMID 20554955]